Traes_1AL_1B5F51626 targets (part 2 of 6)
Triticum aestivum, PlantRegMap

Genes with the motif in their promoter, continued:
Traes_4BL_DAC64A5DD1, Traes_5DS_CEC941E6B1, Traes_7BS_3232D7FAC, Traes_1DL_3157C8D7D, TRAES3BF115600090CFD_TG, Traes_3DS_0DC9E9845, TRAES3BF112700030CFD_g, Traes_4BL_B18E0A4D7, Traes_6DS_F5534777D, Traes_3DS_D0C4A4656, Traes_2BL_CD00A0D24, Traes_2DL_8A4224A6D, TRAES3BF065400010CFD_TG, Traes_4AS_3D64BC0EF, Traes_1BS_27C0A23DB, Traes_4BL_C99637B5E, Traes_5DS_DF3D82D2B, Traes_7BS_D189B4017, Traes_2DS_DAE3C8A5B, Traes_5DL_9D2643A18, Traes_2BS_4EBAEE5591, Traes_6BS_9A9B26465, Traes_4BS_B36D53E8B, Traes_6BS_FC3E73AC6, Traes_4BL_0F3CAE6FF,
Traes_2DS_310CE3417, TRAES3BF044200120CFD_TG, Traes_1AL_446F3325D, Traes_5AS_32F24C260, Traes_5DL_B62A1D92C, Traes_7BL_89DDE4EF9, Traes_7DL_ADFCB28B3, Traes_1BL_84E3BB270, Traes_5AS_4A059C548, Traes_2DL_3F7338024, Traes_1AL_323926E95, TRAES3BF089300020CFD_TG, Traes_5DL_84B58D2FF, Traes_5DL_F149F6BD2, Traes_5DS_7BAC23027, EPlTAEG00000006662, Traes_4BS_3E49ED228, Traes_2AS_AB15A2F7B, Traes_5DS_ED5D9E7C8, TRAES3BF083200040CFD_g, EPlTAEG00000001229, TRAES3BF073300100CFD_g, Traes_5BL_FB6FB75D9, TRAES3BF067100040CFD_g, Traes_6DL_93B0729F2,
Traes_2AL_5C3538C77, Traes_2DL_8787DCFD7, Traes_2BS_84549CB3E, Traes_2DS_071650798, Traes_1BS_A6A616FA0, Traes_4AS_49B7C03AA, Traes_3AS_05318B736, Traes_6BL_E617C99CA, EPlTAEG00000001231, Traes_3DL_91DE9F6A4, Traes_2BS_2974A0A92, EPlTAEG00000010184, Traes_6BL_9EF185F051, Traes_5BS_86C2B517A, Traes_1DS_F22A3DB6A, Traes_6AL_E91F0B8F5, Traes_2BL_CE5B350E2, EPlTAEG00000004175, Traes_2AL_59F50637F, Traes_3DL_AFF57309E, Traes_2BL_910B5023D, Traes_2BL_BCB1B6222, TRAES3BF085400030CFD_g, Traes_6DL_365810E65, Traes_4DL_FF875392B,
Traes_5DL_A7B727074, TRAES3BF002600120CFD_g, Traes_4DL_F9992D35E, Traes_5DS_511F35A45, EPlTAEG00000000670, Traes_3AS_E06140CCA, Traes_5DL_F30C83ADE, Traes_2BL_EBBCD9AC4, Traes_4AL_350509CB4, Traes_6DS_CDB16CE3F, Traes_5DL_603FB8C76, Traes_4BL_42753F0C1, Traes_2AL_475532AA0, Traes_2DL_1C7E64067, Traes_2DL_3E4556DE9, Traes_6AS_1D812AB96, Traes_6DL_3925E5524, Traes_2BL_9D6B34FA1, Traes_4AL_BC3EC33D9, Traes_2DL_529E6D77D, Traes_1BL_9F08B6CF1, Traes_3AL_EBA9832F21, TRAES3BF035100010CFD_g, Traes_2DL_E459548B51, Traes_6BS_B859ED41D,
Traes_5BS_93E84E330, Traes_2AS_4870F6A7F, Traes_6AS_11466A986, Traes_2BL_C7BAE105B, Traes_3B_DC983057B, Traes_1AL_C18C8483E, Traes_4BS_92497D630, Traes_5AS_F5534777D, Traes_5DL_ABB313AE8, TRAES3BF076600020CFD_g, Traes_1BL_AB7965CBC, Traes_6AL_2C6471F13, Traes_1AS_C59BF1356, Traes_4DL_A872775CE, Traes_6BS_8DE3B76C4, Traes_1AL_49E0DCFBB, Traes_5AL_E33585C86, Traes_2DS_22C1F133C, Traes_2DS_F10AE36B2, Traes_6BL_F9C5225EC, Traes_1BS_3B0E04EC6, Traes_3AL_C5C96696A, EPlTAEG00000007085, Traes_3DL_ED3761F83, Traes_7AL_ED3761F831,
EPlTAEG00000008921, Traes_6DS_08E9A4EDB, TRAES3BF032400040CFD_TG, EPlTAEG00000005218, Traes_5BL_C51074C3D, Traes_6AL_7D6B87520, EPlTAEG00000008896, Traes_5AL_8080B4ED5, Traes_1DS_9A9B264651, EPlTAEG00000002985, Traes_6BS_C32A6F60B, Traes_7AS_C7023CC03, Traes_5BL_43C7643F7, Traes_1DS_BA2EC6867, Traes_4AL_4994005CD, Traes_1DS_61EC6F6AD, Traes_3AS_042018F90, Traes_2AS_838F9275B, Traes_4DL_16530EFC7, Traes_1BS_2318E5A8D, Traes_2DL_9ECB8E709, Traes_6AL_A5FB7CFA5, Traes_3B_90B765701, Traes_2AS_DF3D82D2B, Traes_3AL_B66DCFCE0,
Traes_2BL_B8CB8AE82, TRAES3BF037000020CFD_g, Traes_1AS_B1CA6B2B8, Traes_2BS_7C75EBA4A, Traes_7DL_842F1EB7D, Traes_6AS_6B3D67135, Traes_1DL_EA2BAF3C2, Traes_1AL_B7160831B, Traes_4BL_5A612DD1B, EPlTAEG00000007628, Traes_2AL_4EB7858AB, Traes_5AL_E1B64C7F1, Traes_5BL_228D47CEC, Traes_7BL_797FAB3B3, Traes_4AS_2CC9D8719, Traes_1BL_C85DDD48D, TRAES3BF007300180CFD_TG, Traes_2BS_CDF98F11F, Traes_5DS_DF3D82D2B2, Traes_4DS_850CC2D39, Traes_5BL_CF34FCA90, Traes_5BS_EE440057B, Traes_2BL_1C7224C7A, Traes_1AL_DFD344287, Traes_2AS_C407071E4,
Traes_2DL_1C4C67BC8, Traes_6BL_BF52F50C2, TRAES3BF011100060CFD_g, Traes_1DS_67E26A4F0, Traes_4DL_828D32626, Traes_1BS_0CDA191A1, Traes_5BL_B3CC4FE48, Traes_4AL_53360CB14, Traes_1BL_72110F11A, Traes_4DS_DA9D690DF, Traes_6BL_99E9E45C0, EPlTAEG00000000300, Traes_4BS_DA73ED408, Traes_3DS_9C173AB38, Traes_1DS_BBF64CE87, Traes_1DS_AF1D10B40, Traes_7BS_3EAB59782, Traes_7AS_317F1D8A8, TRAES3BF009500030CFD_g, Traes_3DL_94EA3D1F3, Traes_2BS_87944581C, Traes_1AL_4917BA235, Traes_1DL_2F449E91B, Traes_5DL_EDCE34D7A, Traes_2AS_7B8C6BBD0,
EPlTAEG00000004919, Traes_4BS_23E4739D7, Traes_3AL_EE440057B, Traes_6DL_D783FD1E6, EPlTAEG00000000652, Traes_1DL_040BEA48A, Traes_1DL_C1FED70BB, Traes_3AL_D6308ECE1, EPlTAEG00000007431, Traes_1AS_4939653B1, TRAES3BF279900050CFD_g, Traes_1AL_441B55493, Traes_1BL_42C7AFE7A, Traes_3AL_065AD2A9C, Traes_3AS_5C7F23822, EPlTAEG00000009512, Traes_7AL_1B1FBCDE4, Traes_5BL_F8DD28285, Traes_1DL_87F526C09, Traes_3AL_9A9B26465, EPlTAEG00000002777, TRAES3BF016800050CFD_g, Traes_2BS_CBD82793A, Traes_6AS_E19A617F5, Traes_1BL_E1133EA59,
Traes_7AS_CB2A9275C, EPlTAEG00000001330, Traes_6AS_68F131CA5, Traes_4BS_9DB7DC375, Traes_2AS_F2967D6F7, Traes_3DL_77C8E7026, Traes_4DL_D7BB1FA0D, Traes_1DL_2086DC17A, Traes_1AL_5FD3B3577, Traes_2BL_D9582E4AC, Traes_4AS_8F8B908D3, Traes_6AS_3F161E5B1, EPlTAEG00000008242, Traes_4BS_0B76BC2BB, Traes_5AL_0BC72FC5E, Traes_3DS_CA36A3840, Traes_5BL_61B271999, Traes_2AS_F55243E0C, TRAES3BF072400230CFD_g, Traes_2BL_EB51A1B4A, EPlTAEG00000005352, Traes_7DS_1C40FBB91, Traes_6AS_BF1CBF53D, Traes_5BL_A74690BE3, Traes_2DL_2E54F5CAE,
Traes_7AL_A28445E0B, Traes_1AS_412B31FC1, Traes_2BS_879C9F6641, Traes_6BL_393B2508F, Traes_3DL_281B6BCBF, Traes_4AS_537AE8BE1, Traes_2DS_DC0D32674, Traes_4AL_538993FFD, Traes_7AS_1839BE651, Traes_2BS_123C8B510, Traes_1DL_31093CEE1, Traes_1AL_17693190C, Traes_5BL_E09BB1D0F, Traes_4BL_D4065CF2F, Traes_2DL_F0DAB64D5, Traes_1BL_B7C41EBAD, Traes_7AL_462A8AD8D, TRAES3BF035000120CFD_g, Traes_3B_A469EBB0C, EPlTAEG00000003922, Traes_2BL_A1BCBD2BE, Traes_4BS_DF56DF2AF, Traes_7AL_4A3378136, EPlTAEG00000002781, Traes_5DL_354B64946,
Traes_7AL_82257D100, Traes_7DS_952325CE0, Traes_4AL_DDFD0B441, Traes_2BL_304F012E3, Traes_2AS_1AB8E365C, Traes_7DL_1F6591D75, TRAES3BF113200120CFD_g, EPlTAEG00000000501, Traes_2BS_3379852DB1, Traes_1BL_AF1670F49, Traes_4AL_7389CC4D6, Traes_4DS_49F441BFF, EPlTAEG00000008244, Traes_4DL_90EE13CA8, Traes_5BL_E7F873E45, Traes_7DS_9A2080268, Traes_2DL_BC765BC5F, Traes_2AS_9576A02BA, EPlTAEG00000005829, Traes_2BL_9367B147B, Traes_1BL_15A886085, Traes_2AL_A16EC1B9E, Traes_2AS_10B992D89, Traes_2BL_7C72BEACE, Traes_4AL_4EBA3F323,
Traes_3AL_09042FCEC, Traes_2BL_E743F384D, Traes_1BL_80739998F, Traes_5DS_C7223E644, Traes_4BL_42D21F122, TRAES3BF154100010CFD_g, Traes_7AS_CC1A823C5, Traes_2AL_AD5CC7BD0, Traes_1AL_DD7FB8E96, Traes_4BL_CB7BBC8A1, Traes_7DS_79D0092FE, Traes_5BS_CA6CC129E, Traes_4AL_407B8D37B, Traes_3AS_01FEA201F, Traes_7AS_26799428C, Traes_2BS_504706F44, Traes_1DS_1DD3D79CD, Traes_4BL_BF17A941B, Traes_5BS_017F8702A, Traes_2BL_B2279E4B1, EPlTAEG00000001343, Traes_4AL_4D4A23EC3, Traes_4AS_108523DC2, Traes_2AL_236251E71, Traes_2BS_FFD2F60A3,
Traes_1AL_FF0B5BCAE, Traes_5DL_0E8610152, Traes_2AL_D8809F3A3, Traes_5BS_FAE4E3F3E, Traes_7DS_4079CFD9B, Traes_2DL_BDA92AA98, Traes_4AL_A1BEA87AB, Traes_4AL_89A2617D8, EPlTAEG00000009016, Traes_3AS_47EF0A15F, Traes_5BL_CC8317627, EPlTAEG00000009621, Traes_2DS_D6AD8E3ED, EPlTAEG00000001673, Traes_2AS_9A9B26465, Traes_1DL_85186FD28, Traes_7AL_3CF35376F, Traes_2AS_457604359, Traes_2BL_7F24F8026, Traes_3DL_26B8E8357, Traes_6DL_066298459, Traes_5BL_AF9E1AF2F, TRAES3BF279000030CFD_g, Traes_1BS_175369285, Traes_4AS_866E12EE7,
Traes_1AL_26E629ECA, EPlTAEG00000000513, Traes_5AS_F129A293A, Traes_2AL_ED3A12792, Traes_2AS_4FE661410, Traes_5BL_4FE0CC652, Traes_6BS_D6A827CDC, Traes_6BS_A2D3DBE92, Traes_4AS_56BE1072A, Traes_1DL_87F982556, Traes_2BL_F592F9F38, Traes_2DL_BEF1D5C65, Traes_6DL_247700A2D, Traes_4BL_B1A680FE7, EPlTAEG00000009020, EPlTAEG00000003407, Traes_5BL_1E30A1704, EPlTAEG00000000249, Traes_2AL_2F91AF932, Traes_4BL_F985D6DEC, Traes_1BL_BC5722AAC, Traes_7BS_02A204317, Traes_4BS_8BA443474, Traes_4AL_5B60F792D, Traes_2BS_CD2BF6897,
EPlTAEG00000005271, Traes_6BS_C4E87D47A, Traes_1AL_D3394E236, Traes_6BL_466BC45E9, Traes_3AL_5E1001317, Traes_4DS_2C6FC6685, Traes_5DL_36CD3229A, Traes_1BL_E623C0FF71, Traes_1AL_A77C27C53, EPlTAEG00000001410, Traes_6AL_451D27E5E, Traes_7DS_75DABFEA7, Traes_1DL_9DC127B0C, EPlTAEG00000010078, TRAES3BF034600050CFD_g, Traes_1DS_C76164214, EPlTAEG00000001361, Traes_1BS_6099E73AD, Traes_5AL_802C1113C, Traes_4AL_6D2F18960, Traes_6BS_2AC1BC85E, Traes_2DS_DD94DCFB7, Traes_5DL_E77CBBCA8, Traes_2BS_7AD60A20A, Traes_6DL_738E8D42A,
Traes_2BS_9660BF110, EPlTAEG00000000448, EPlTAEG00000002440, Traes_5BL_DD85571B0, Traes_6AL_779D5240A, Traes_4AL_3BE99B83A, EPlTAEG00000001260, Traes_6AS_1A54BB177, Traes_4BL_D19390F6D, Traes_7BS_D75B13E9B, Traes_1AS_41B85D3B9, Traes_7AS_E62A61DE8, Traes_2AS_CF37C58E7, Traes_5BL_15CFCBB43, Traes_7DL_F2EF2631B, Traes_5BL_B04F686A8, Traes_4AL_9C45E44E9, Traes_5DL_ACE40E8ED, Traes_2DL_07AA4B79F, Traes_1AL_F0E7813B2, Traes_7DS_12A052839, Traes_1AL_FAF728A35, Traes_4AS_0037821FD, Traes_6AL_DDD60E368, Traes_6AS_F0788D2C5,
Traes_4AL_57F62E2EE, Traes_5DL_BF4213CF4, EPlTAEG00000000655, Traes_4AL_25EF394E2, Traes_2AL_2C0155C8F, Traes_7DS_4FB122431, Traes_7BL_5D7135D39, Traes_2BL_0C315AEB5, Traes_2DS_F1DBD0DE0, Traes_3DL_ECEEEEC0D, Traes_1BS_0B99F2330, Traes_6DL_3D13CCFA6, EPlTAEG00000001585, Traes_3DS_FD1CA2815, Traes_3DS_676262AEC, TRAES3BF019300070CFD_g, EPlTAEG00000004607, Traes_5AS_ED3761F83, Traes_2BL_3C513E536, Traes_6AS_58B52A630, Traes_5BS_4DFDF833A, Traes_2DS_45F8CE226, Traes_5AL_695AA0379, TRAES3BF005300030CFD_g, Traes_1BL_08DBBFC1D,
Traes_7DL_434E0F3E1, Traes_5BS_1D2221052, Traes_5BL_BDBA68122, Traes_4BS_432F58157, Traes_4DS_B07D4415A, Traes_2DL_9741F75DC, Traes_2BS_CE0B2A211, Traes_7DS_A81D029A5, Traes_6AS_EFA364140, Traes_3AL_F21CA90C2, Traes_1AL_600F03696, EPlTAEG00000006776, Traes_1AS_59DAB370F, TRAES3BF028200010CFD_g, Traes_7AS_AD77EC825, Traes_7DS_A8E278FF2, TRAES3BF048700070CFD_g, Traes_5DL_5AA03E65E, Traes_7DS_4601AF083, Traes_1AL_59DAF08E2, Traes_2DS_FF6CC8441, Traes_5AL_3618D7967, EPlTAEG00000004896, Traes_5DL_FF6B04FF5, EPlTAEG00000000165,
Traes_1DL_323B6EDD7, Traes_2BL_FD5B0C0C1, Traes_7BL_D74D8647F, Traes_1BL_D007109EB, EPlTAEG00000004765, Traes_5DL_4211ABEC3, Traes_2BL_32112BA58, Traes_1DL_785F5B18A, EPlTAEG00000009150, Traes_7AS_90DB14B70, Traes_7DS_1F4466D1E, Traes_1BL_90FB952A4, TRAES3BF176600010CFD_g, Traes_4DS_07D34BEFE, Traes_4DL_D1E9B5EA4, Traes_4DS_0171D0E15, Traes_2AL_DC0647ED6, EPlTAEG00000001687, Traes_5BL_DE0C53CE2, Traes_5DL_BF5D1D24B, Traes_4DS_6F6CAA881, Traes_6DS_10B6A47F0, Traes_4BS_2159A428F, Traes_2DL_669FB4ED1, Traes_5BL_6C1EFA808,
Traes_4AL_0CCA685F3, Traes_5BL_9C75B8022, Traes_5BL_80D0A250C, EPlTAEG00000008090, Traes_1DS_DBD5C802B, TRAES3BF156400010CFD_g, Traes_6AL_3E71738721, EPlTAEG00000003535, Traes_5AS_72FF67956, Traes_6BS_920C14E14, Traes_7BL_7BA94BF25, Traes_2DS_98D6694AB, Traes_1BS_56AFEB204, Traes_5AL_6C50039041, Traes_6BS_A7E4CC2EC, Traes_2DL_A58EFFDFD, TRAES3BF007300130CFD_g, Traes_7BL_69588C86C, TRAES3BF168200010CFD_g, TRAES3BF079700090CFD_g, TRAES3BF020300090CFD_g, EPlTAEG00000006460, Traes_2BS_3F190293F1, EPlTAEG00000006374, Traes_5BL_D87CC26FE,
Traes_5BS_8939F7BF0, EPlTAEG00000004838, Traes_1BS_613E005C6, Traes_2BS_89A3A269B, Traes_5BL_6B03EF1AC, Traes_4BL_796C0E113, Traes_5DL_B41E3B6FF, Traes_4AS_78214224F, Traes_5AL_5E7E682D2, Traes_6BS_8E2A127CE, Traes_3AL_789A80DA1, Traes_2BL_970E7FFED, Traes_6DS_C6B1E3EE7, EPlTAEG00000000265, EPlTAEG00000006144, Traes_7DS_02539EB3B, Traes_5AS_4D17CFC07, Traes_5BL_69D724ED0, Traes_7AL_2433E45D7, Traes_6AS_2AA3C8CDE, Traes_7DL_2FF9DD632, Traes_1DL_F9C63990D, TRAES3BF155700040CFD_TG, Traes_1AL_B1DD25728, EPlTAEG00000006424,
Traes_5BL_F43040A97, Traes_2DL_8D2ED8139, Traes_7DL_A71E2D464, Traes_5BL_D575CD54E, EPlTAEG00000005155, Traes_3B_8CFC7422F, Traes_4AL_9C2555C8A, Traes_5AL_DF3D82D2B, Traes_2BL_75A4C21E7, Traes_4DL_CE03C3CD2, Traes_4BL_E14AEE93E, EPlTAEG00000008179, Traes_5DS_8AF9BBB74, Traes_7AL_A436D3C1B, Traes_7BS_199343419, EPlTAEG00000007347, EPlTAEG00000000747, Traes_5BL_97DA1489C, TRAES3BF155700090CFD_g, Traes_7DS_9D31E7CDD, Traes_5BL_05EA5B82C, TRAES3BF035300120CFD_g, Traes_7DL_0484503F1, TRAES3BF001100060CFD_g, Traes_4DL_40A02DCA5,
TRAES3BF091600240CFD_g, Traes_4DS_6D718ECA2, Traes_6AL_0BDDA5B0F, Traes_2BL_4C9714DB7, Traes_2BS_1CDFC2FF61, Traes_5AL_DAA870D9F, Traes_5DL_0A7630D1E, Traes_5DL_640A0E637, Traes_3AL_0A7CF05D0, EPlTAEG00000007770, Traes_6AL_069854704, Traes_3DL_EDD14F2F3, Traes_1DL_CB7B1BACB, Traes_7DS_E11D4E72C, Traes_7BL_C6189A653, TRAES3BF040600050CFD_g, Traes_2DS_3E4E3BEFC, Traes_5DL_B2D7E144A, Traes_6DS_FA95A32F6, Traes_4DL_0908335AA, Traes_4BS_C7DFDD9E2, Traes_2AS_FD9DC88CA1, Traes_5BL_32623ABA7, Traes_4DL_F84CBD868, Traes_5DL_51E9FC7F9,
Traes_2BS_51FFCC23A, TRAES3BF102700140CFD_g, Traes_4BL_0D296D74A, Traes_6DL_B25D01F8D, Traes_4BS_6A3B1EE78, Traes_5DL_5CE679E41, Traes_2AS_2F998802A, Traes_5BL_8DB61D6C9, Traes_5DS_9277AC663, Traes_2BL_2FFAEB4A3, Traes_5DL_FE67810FB, EPlTAEG00000007959, TRAES3BF161200030CFD_g, EPlTAEG00000008095, TRAES3BF154600020CFD_g, Traes_7DL_5899E3C98, Traes_3DL_1BEC82C28, Traes_4AL_47C16A45C, Traes_7DS_30494B8F4, EPlTAEG00000006494, Traes_4AS_F28333B821, Traes_6DS_7801A44F0, EPlTAEG00000002742, Traes_7DL_36AFDDC1E, Traes_2BL_E5F6AF3B3,
Traes_4BS_48480B80C1, TRAES3BF005900010CFD_g, Traes_4BS_087DBE7F9, Traes_6AS_0520AAF4F, Traes_7DS_7BC07005E, Traes_5DS_F4C284210, Traes_4BL_5AF52F028, Traes_1DL_3F1D530B3, Traes_2AL_56CF420BA, Traes_5BL_27472CB6F, Traes_2AL_187E80B24, Traes_7DL_4D79CFF28, Traes_4AL_680BF4C17, EPlTAEG00000000847, Traes_2AS_E3638EE97, Traes_6BS_15113A66E, TRAES3BF027200060CFD_g, Traes_5BL_45DF41500, Traes_2DS_11CC4F987, Traes_6DL_0DC4EC158, Traes_5AS_DF3D82D2B1, Traes_6AL_1DB4C1ABA, Traes_1DS_C72A1C73A, Traes_5AL_A767FDC45, Traes_4BL_1B956BDC2,
Traes_1BL_17FB1541B, EPlTAEG00000009451, Traes_7DL_4ABF3A54D, EPlTAEG00000002722, Traes_5BS_E5052E902, Traes_6BL_2B67C5E30, Traes_6BS_5A5542BCC, Traes_2DS_8497BBFF9, Traes_2DS_B91C60501, Traes_2DL_77C8E7026, Traes_3B_5D2D7A5A6, TRAES3BF010600150CFD_g, Traes_4DS_BA5F86673, Traes_6DL_617D44667, Traes_2DL_8F28E83DB, Traes_2DL_8041F261B, Traes_7BL_F9C74E7F5, Traes_4BS_01676C7E0, EPlTAEG00000007086, TRAES3BF066200040CFD_g, Traes_5BS_F93273CED, Traes_2BS_FFEE9488D, Traes_4DL_F76C729C5, TRAES3BF114300040CFD_g, Traes_4AL_F900D312C,
Traes_5BS_6A8E5E61E, Traes_5AL_77C8E7026, Traes_6AL_9DCC5928A, Traes_4DS_D70B7A2B8, Traes_1AL_ED40F32FA, Traes_1BL_7A2DD3BC1, Traes_5BL_282590D7D, EPlTAEG00000010022, Traes_2BS_503C81317, TRAES3BF111600020CFD_RG, Traes_6AL_AAA4ED992, Traes_1AL_EF30A8657, Traes_5BL_FB8D81F20, Traes_6DS_E72E5DE3F, Traes_2AS_676E60E7F, Traes_5AL_43C7643F71, Traes_7BL_29EA35ED9, Traes_5BS_D9EB27D7C, Traes_3AL_14FC597EB, Traes_5DS_1EE4613C4, Traes_5AL_EE440057B, Traes_7BL_EC4E05301, Traes_4DS_AD9285C66, Traes_7BL_0CD3BD38C, Traes_1BS_51DD23078,
Traes_3DL_1D3995356, Traes_7BS_A9A674240, EPlTAEG00000006418, Traes_4DL_EB16C9969, Traes_4AL_F26BE3ED71, Traes_6BL_9CFA54D4A, TRAES3BF053100100CFD_g, Traes_2DS_FAD40AF88, TRAES3BF102700110CFD_g, Traes_2BL_221EC0BB1, Traes_1AL_D933CF49C, Traes_6BL_43C7643F7, Traes_6DS_DB325C573, Traes_1BL_232EF19CB, Traes_1BL_79D33BCB4, Traes_6DS_B8C02D9BB, Traes_5DL_0DD5BCE63, Traes_6DL_A9902BA1E, Traes_2AS_77C8E7026, Traes_4DS_714B3A574, Traes_4BL_F5534777D, Traes_1BL_0D4901F87, Traes_1DS_41CB7143F, Traes_6DL_DCA435697, Traes_4AL_68FAFA3FA,
EPlTAEG00000007166, Traes_6AL_8FCB62F35, Traes_1DS_9572A5433, Traes_4DS_1A38106552, Traes_2DS_6BECA3D66, TRAES3BF025000010CFD_TG, Traes_4DL_754ACBEA3, Traes_6BS_29E7E8B17, Traes_4AS_19FA06316, Traes_6AS_F7DBF82C6, Traes_3B_2857E5C6E1, TRAES3BF047700010CFD_g, Traes_7AL_DAC427546, Traes_2AL_B21EABE42, Traes_2AL_FC430419A, Traes_2BL_5880DAAC3, Traes_5DL_28683B290, TRAES3BF024600010CFD_TG, Traes_5DL_8C2FD2CDD, EPlTAEG00000002585, Traes_7DS_3213DFA78, TRAES3BF183700010CFD_g, Traes_6AS_62C3F99C5, Traes_5DL_5DF1A8809, EPlTAEG00000006377,
Traes_3AS_F5534777D, TRAES3BF093600050CFD_g, EPlTAEG00000001979, Traes_4AL_4C64FD46E, Traes_1BS_C4B8B5DA0, TRAES3BF028400010CFD_g, Traes_5BL_71717F042, Traes_1BL_440F342DB, Traes_5DL_9E57D5944, Traes_6AL_DF66C56B1, Traes_5BL_BCA852AC9, TRAES3BF007500050CFD_g, EPlTAEG00000003752, Traes_2BS_A2A09047F, Traes_6AL_243C10F1A, TRAES3BF072500140CFD_g, Traes_6AS_A9CCA1744, Traes_6BL_F5534777D, Traes_5BS_F45F6DEC9, Traes_4AL_F3AED59CB, Traes_5AL_0D7DDE6F7, Traes_3DL_365F92C64, Traes_6AL_746FA1E5E, Traes_3B_ADAE63DE3, Traes_7AL_8100743E6,
Traes_2BL_8CFC7422F, Traes_4AL_F1D8BC8D11, Traes_7AS_0B3BAD1F5, Traes_4BL_DCA190FF2, Traes_7AS_ECE4D94702, Traes_5DL_58CE88F07, Traes_7DS_0DA047A5F, Traes_4BS_BA657C110, TRAES3BF056800010CFD_g, Traes_2BL_F9C2B26ED, TRAES3BF037100020CFD_g, Traes_3AL_7CC0C8632, EPlTAEG00000008084, Traes_5DL_89CF8AFCE, Traes_7BS_76BE85982, Traes_7AS_A36C6DE1B, Traes_2BS_788924637, Traes_5DL_0E023B88F, Traes_6DL_20F7FE90D, Traes_6AS_FF2E0D05B, EPlTAEG00000009304, TRAES3BF113700050CFD_g, Traes_5BL_FB4EDEA83, Traes_6BS_768A01DF4, EPlTAEG00000005584,
EPlTAEG00000000273, Traes_2BS_6D35E50A2, Traes_4DL_D8C52C33F, TRAES3BF037300010CFD_TG, Traes_6DL_244C908B5, Traes_4BS_0E2CEEF03, Traes_5DL_84549CB3E, Traes_4DL_1CD52C64C, Traes_1AS_C45FD0BE8, Traes_2AL_B1CA83890, Traes_3DL_7689DC6B9, Traes_2DS_1772F1A6D, Traes_4DL_C2431E155, Traes_4AL_EB71474C1, Traes_5AL_E6B01F2AD, Traes_6DL_7485ABA2F, Traes_6AL_AC1DA0AE6, Traes_3AS_66DDDE7DF, Traes_4DS_320ED10EB, Traes_7DS_4E621A250, TRAES3BF057400030CFD_g, Traes_5AL_1C4AB8F62, Traes_6DL_BB827D6A4, Traes_1AL_DEFECD430, Traes_2DL_AB324879E,
Traes_1AL_386664280, Traes_3B_58F94954F, Traes_6DL_275FA4D5F, EPlTAEG00000008058, Traes_5BL_054434680, Traes_3DL_61DCD3DBF, TRAES3BF007100020CFD_g, Traes_7DL_5E2559796, EPlTAEG00000005185, Traes_1BL_DDF7D3F25, EPlTAEG00000009261, Traes_2DL_1CB540BCC, Traes_2BS_72EE23FEE, Traes_2BS_57256616B, Traes_1AL_A8B429C66, TRAES3BF090100010CFD_g, Traes_1DL_67B1E7A2D, EPlTAEG00000006811, TRAES3BF052700150CFD_g, Traes_5BL_0FF27859F, Traes_1BL_84BDA885F, Traes_7AS_5A393AF17, EPlTAEG00000009068, Traes_1DS_CCF821058, Traes_5BS_C7EF934C9,
Traes_7BL_A2036F607, Traes_2DL_EDDB62AF2, Traes_7DL_CF5138414, Traes_6DS_F03A2213C, Traes_6AS_963CD1C51, Traes_4AL_EF34E6286, Traes_2DS_493240182, Traes_7DL_AFB9695B2, Traes_1BL_D4C3EE5DD, Traes_6AL_41C57BD86, Traes_2DS_FD1FB5462, Traes_4BL_F727FA1EC1, Traes_2AL_FD568AF40, TRAES3BF053100440CFD_g, Traes_5BL_BE7C09C79, Traes_2BL_7C977F6A4, Traes_7AS_DF3D82D2B, EPlTAEG00000003381, EPlTAEG00000004150, Traes_4AL_E71877766, Traes_7BS_BBFD44080, Traes_4AS_FAC45A227, TRAES3BF009800020CFD_g, EPlTAEG00000006299, Traes_1DL_BD63909EE,
Traes_2DL_7A912B2E9, Traes_5DL_7ACECB300, Traes_1AS_E357227FD, Traes_6DL_C44C0B6EF, Traes_2BL_1B580814E, Traes_4AL_62AF91841, Traes_7AS_F61A12118, Traes_7BL_28504D281, Traes_7DS_9187110B2, TRAES3BF052700370CFD_g, Traes_2BS_C1C513A9F, Traes_2AL_77C8E7026, Traes_6BS_B3BEB9210, Traes_4BL_5664064B6, Traes_1BL_3F5FF1330, Traes_4AL_173C59F37, Traes_5DL_D38E31F121, Traes_7AL_EB1BE4011, Traes_4BS_5A4789F65, Traes_4BS_2F7AD0A741, Traes_2BS_410579D9E, Traes_4BS_BC7D60D8A, EPlTAEG00000006749, Traes_6BL_84CD6D925, Traes_2BL_1B7BF234B,
Traes_4DL_8CE055F15, Traes_7DS_B7E356F89, TRAES3BF011400020CFD_g, Traes_7AS_D1F07CD6B, Traes_5DL_F13C5B5C6, Traes_2AL_F672519C5, EPlTAEG00000009425, Traes_2DS_F1B8A8DFF, Traes_5DS_190862EDE, Traes_4DS_CB84FE42B, Traes_6DL_D1B5EA05F, EPlTAEG00000000889, Traes_1AS_3264B32DD2, Traes_4AL_1CC60316B, Traes_2BS_75263943D, EPlTAEG00000009650, Traes_2AL_77E73EF0F, TRAES3BF010400390CFD_g, Traes_5DL_ACA9E9BD8, Traes_4AL_5AA5EBC03, Traes_1AS_CFF61674E, Traes_4AS_26464994E, Traes_6BL_03A0BFF9D, Traes_2AS_6CAD77868, Traes_2DL_EF8313E39,
Traes_1BL_FE64E1156, Traes_6BL_20E124ABB, EPlTAEG00000003598, Traes_4BS_F5534777D, EPlTAEG00000002905, TRAES3BF035300070CFD_g, Traes_1BL_BDA67A9DA, Traes_6AS_5133A3E43, Traes_1BL_B1F6A8A7F, Traes_3DL_E355EEE1C, Traes_6BS_1BE03792C, Traes_1DL_F3E016E3B, Traes_7AL_B0D69806F, Traes_3AS_093662B54, Traes_4DL_64508CBF1, Traes_3AS_6678A7D6F, Traes_4BS_BE761A604, Traes_4AS_E20BDE652, Traes_1AS_EB984B8A2, TRAES3BF104600010CFD_TG, Traes_7DL_B8FCF6E36, Traes_2BS_03B72D2B2, Traes_2DL_1AE2A05E8, Traes_4DL_22E8337FC, TRAES3BF048200010CFD_g,
Traes_3AS_42F2D9445, Traes_2BL_7F9F8D481, Traes_4BS_E159CEEDF, Traes_6AS_6CEC64DAC, TRAES3BF052400010CFD_g, Traes_7AL_DE759149B, Traes_2BL_890858FC8, Traes_5DL_7196046FD, Traes_4AS_1688EE177, Traes_2DS_EE3839C45, Traes_2AS_2FA921A91, Traes_2BL_3647661C2, Traes_4BL_F91DC939A1, Traes_5BL_36B495DAF, Traes_6BS_04B688982, Traes_5BL_894A998F4, Traes_5BS_710D95AB5, Traes_3DS_6357CED97, Traes_2DS_796480AB4, Traes_3DL_A329FDB5B, Traes_5BL_C7D75157B, Traes_5BL_C52B9C76B, Traes_4AS_05D1CEFD5, Traes_2AL_70F99D1C6, EPlTAEG00000004788,
Traes_4AL_E1B04F03C, Traes_1AS_A1EBB4F1C, Traes_7DS_5BB926B43, Traes_4DL_66E2307871, Traes_5DL_ED3761F83, Traes_1DS_D99BB5674, Traes_1AL_65E83FAC2, TRAES3BF057600050CFD_g, Traes_5DS_4859AC7D7, Traes_4BL_3DEB2B17A, Traes_6AS_D7821FA4E1, TRAES3BF007300470CFD_g, Traes_4AL_E9E72DEE2, Traes_6DL_4C3F04219, Traes_7AS_C92ECEBAC, Traes_4DL_8D4180F54, Traes_1AS_581D331E0, Traes_7BS_20C7EAD4A, Traes_2BS_661357FA7, Traes_2AL_B6ADD4248, Traes_6AL_DFEC1189D, Traes_2BL_EE07D07E4, Traes_2BL_8453D8B6A, Traes_2BS_CEF743090, EPlTAEG00000002228,
Traes_4DS_69308E608, Traes_6DL_33CEA818C, Traes_4AL_F1AF81647, Traes_1BL_4E9E676BB, Traes_5BS_EB8CF1AF21, Traes_6AL_81A3418D4, Traes_2DL_8E6F2EB561, Traes_2AS_5EBF8EF1E, TRAES3BF077500060CFD_g, Traes_1AS_E5BE5123B, Traes_5BL_5CF390AA8, Traes_7AS_EA9D6B6A6, EPlTAEG00000003396, Traes_7BL_71C8C7820, EPlTAEG00000000850, Traes_3AS_77CBFA352, Traes_4AL_EAAA8D2DB1, Traes_4BS_6253482BD, Traes_5AL_2B25AD58F, TRAES3BF044000120CFD_g, Traes_1AS_B6497B06B, Traes_2BS_BB2D4D611, Traes_6AS_738B1448E, Traes_5DL_B325E87E3, Traes_2BL_E850CB451,
Traes_7AL_AA28D70BF, Traes_4AL_085C24C2E, Traes_7BL_7000BB34D, Traes_2DL_EE47AFA8C, Traes_5DL_A2F035707, Traes_5DS_CCCDA48421, Traes_6BL_F87B13A5F, Traes_1DS_CD79239C8, Traes_6BL_65A2016A4, Traes_5BL_49E1A448B, Traes_6BS_DF3D82D2B1, Traes_5BL_58244342F, Traes_2BS_5E363420C, Traes_6DL_DB8C470DC, Traes_5AL_45DF41500, Traes_2BL_43C7643F7, Traes_4AL_59B858338, Traes_2AL_825939E8F, Traes_2AL_EE0DE8C1A, Traes_2AS_ABEE97E5C, Traes_5BS_ED3761F83, Traes_4BL_9373B8CC8, Traes_4AL_66A7951AC, Traes_6AL_A89A7E7D1, Traes_4AL_8F26C77CE,
Traes_1AL_A382ADCCC, Traes_1AL_CDF98F11F, Traes_5DL_463F81991, TRAES3BF034800090CFD_g, TRAES3BF023500020CFD_g, Traes_3DL_3291BCDFB, Traes_5BS_5B2E99702, Traes_2DL_7AE785AE1, Traes_1AS_6E755F062, Traes_6BS_43C7643F7, Traes_7DS_659C88744, Traes_2BS_DF3D82D2B, Traes_6AL_AF32A6C54, Traes_4DL_662E3D6E6, TRAES3BF177200040CFD_g, Traes_7AS_A93890FE4, Traes_6AL_EE440057B, Traes_2AS_8F6BE423E, Traes_1AS_43C7643F7, Traes_7AS_B5B96EBB0, Traes_2AL_510845650, TRAES3BF041100010CFD_g, Traes_2BS_CCA9B58A3, TRAES3BF264600050CFD_g, Traes_2AS_5F6AAF666,
Traes_2BS_BAC89200B, Traes_5DL_7FCDB59F2, Traes_2DL_D23E30DD5, Traes_5DL_C736DAF90, Traes_6BS_84549CB3E, Traes_3B_AACA397F7, Traes_6DL_C9FEB9A0D, Traes_3B_A1EB9A90A, Traes_5AL_F4F81C76E, Traes_5AS_A9A660200, Traes_5AL_69D2D5116, Traes_2BL_AE15E0609, Traes_6BS_CDF98F11F, TRAES3BF029300030CFD_g, Traes_1BL_155A55F7F, Traes_3AL_B9A32D1E8, Traes_1BL_918267EEC, TRAES3BF061100020CFD_g, Traes_1AL_1F0CBF920, Traes_4AS_0923326CE, Traes_1BL_6B2AF4F071, Traes_6AS_DA75BB1FD, TRAES3BF035300090CFD_g, Traes_5DL_1B72BD316, Traes_4AS_F1F72C66C,
Traes_4AL_C1663E48F, TRAES3BF098500030CFD_g, Traes_2DL_798BF4B20, Traes_2BS_0AE7A9CC21, Traes_1BS_442F1C1FC, Traes_3DS_4D8151717, TRAES3BF044200190CFD_g, Traes_6AL_9A1102477, Traes_4DL_08EEED1A6, Traes_4AL_D58CA2281, TRAES3BF186800020CFD_g, Traes_7BS_EDB4532D1, EPlTAEG00000001862, Traes_1AL_3B7DD6F4F, Traes_7BS_D301B023E, Traes_1BS_89C78D2DA, Traes_7AS_E1135D559, Traes_4DS_CF9191D65, Traes_3B_015E03A1B, Traes_1AL_A37AB3144, Traes_4AL_539A61FCB, Traes_5DL_AF1D10B40, Traes_5BL_22075E609, Traes_1AS_77C8E7026, TRAES3BF042100190CFD_g,
Traes_6AS_FD8F6B539, Traes_7BS_6DFE37F47, Traes_5BL_4D87B041B, EPlTAEG00000008811, Traes_7BL_B5B363C77, Traes_7AS_CDF98F11F1, Traes_4BS_193C5F22C, Traes_4DS_62AC02738, Traes_1DS_11A47FC4A, Traes_6DL_17B0784C6, Traes_4BS_1FB8DFEA9, Traes_4AS_79E40543F, Traes_6BS_D314BF61D, Traes_7BL_69C7A2FB7, Traes_4DL_14327AF39, Traes_4AS_DAE38F72A, Traes_7AL_F507A9C43, Traes_7AL_787769413, Traes_2BS_F7DE28BC9, Traes_5BS_4A6DE4590, Traes_1BS_F7BE85BE81, Traes_2AL_A45CA1883, Traes_5AL_7C45516CA, Traes_5DL_EE440057B, EPlTAEG00000005140,
Traes_2BS_BAAC51CDF1, Traes_7BL_9E0C07FA9, Traes_6AL_C1941877C, Traes_7DL_E046FBCC4, Traes_4BS_A392958FC, Traes_5DS_4A308315B, Traes_4BL_88E503076, Traes_4AL_F93CFF9EF, TRAES3BF276600050CFD_g, Traes_1AS_71689D988, Traes_1BL_25B8AB99E, Traes_4AL_320703FD2, Traes_4DS_E2AFEFB98, Traes_5BL_7A80FE487, Traes_6AS_03C74D122, Traes_1AL_FB0EAB102, Traes_2BS_738200B57, Traes_5BS_50A50FBC7, Traes_4BS_FA76F97A6, Traes_7DS_BCC35B081, Traes_6BL_4E387804C, Traes_2DL_44A3AB1E4, TRAES3BF037900080CFD_g, TRAES3BF151800020CFD_g, Traes_2DL_3B4E1B61A
